# Starch and sucrose metabolism - Caloenas nicobarica (Nicobar pigeon)
KEGG pathway cnic00500
Organism: Caloenas nicobarica (Nicobar pigeon) (Eukaryotes > Animals > Birds > other Neoaves)
The steps and any description are KEGG's general ones. This genome's genes are matched to them by orthology.
Only part of this genome's gene assignments is listed here.
Class: Metabolism > Carbohydrate metabolism

Glycogen biosynthesis, glucose-1P => glycogen/starch (module M00854, complete in this genome)
1. D-Glucose 1-phosphate => UDP-glucose. UTP + D-Glucose 1-phosphate <=> Diphosphate + UDP-glucose (R00289, EC 2.7.7.9). Catalysed by UTP--glucose-1-phosphate uridylyltransferase: UGP2 (135987344).
2. UDP-glucose => Amylose. UDP-glucose + Amylose <=> UDP + Amylose (R00292, EC 2.4.1.11). Catalysed by glycogen synthase: GYS1 (136002702), GYS2 (136003207); glycogenin: GYG2 (135991261), GYG1 (135991730).
3. From the substrate of step 1: D-Glucose 1-phosphate => ADP-glucose. Reaction R00948.
4. ADP-glucose => Amylose. Reaction R02421.
5. Amylose <=> Starch (R02110, EC 2.4.1.18). Catalysed by 1,4-alpha-glucan branching enzyme: GBE1 (135986165).

Glycogen degradation, glycogen => glucose-6P (module M00855, complete in this genome)
1. Starch => D-Glucose 1-phosphate. Starch + Orthophosphate <=> Amylose + D-Glucose 1-phosphate (R02111, EC 2.4.1.1). Catalysed by glycogen phosphorylase: 135986451, PYGL (135989075); glycogen debranching enzyme: AGL (136002506).
2. D-Glucose 1-phosphate <=> D-Glucose 6-phosphate (R08639, EC 5.4.2.2). Catalysed by phosphoglucomutase: PGM1 (136001700).

Further reactions
  D-Glucose => D-Glucose 6-phosphate. ATP + D-Glucose <=> ADP + D-Glucose 6-phosphate (R00299, EC 2.7.1.1, 2.7.1.2). Catalysed by hexokinase: 135990826; glucokinase: GCK (135998367).
  D-Glucose 6-phosphate => D-Glucose. D-Glucose 6-phosphate + H2O <=> D-Glucose + Orthophosphate (R00303, EC 3.1.3.9). Catalysed by glucose-6-phosphatase: G6PC2 (135990402), G6PC3 (135997977), G6PC1 (135998086).
  D-Glucose 6-phosphate <=> D-Fructose 6-phosphate (R00771, EC 5.3.1.9). Catalysed by glucose-6-phosphate isomerase: GPI (135992132).
  D-Glucose 1-phosphate => alpha-D-Glucose 1,6-bisphosphate. 3-Phospho-D-glyceroyl phosphate + D-Glucose 1-phosphate <=> 3-Phospho-D-glycerate + alpha-D-Glucose 1,6-bisphosphate (R01660, EC 2.7.1.106). Catalysed by glucose-1,6-bisphosphate synthase: PGM2L1 (135997331).
  Cellobiose => D-Glucose. Cellobiose + H2O <=> 2 D-Glucose (R00306, EC 3.2.1.21). Catalysed by beta-glucosidase: 135997639.
  Cellodextrin => Cellobiose + D-Glucose. Cellodextrin + (n-2) H2O <=> (n-2) D-Glucose + Cellobiose (R02887, EC 3.2.1.21). Catalysed by beta-glucosidase: 135997639.
  Starch <=> Dextrin + Maltose (R02112, EC 3.2.1.1). Catalysed by alpha-amylase: 136001309, 136001313.
  Maltose => D-Glucose. Maltose + H2O <=> 2 D-Glucose (R00028, EC 3.2.1.20). Catalysed by lysosomal alpha-glucosidase: 135994176, GAA (135995920); neutral alpha-glucosidase C: GANC (135989239).
  Maltodextrin => Maltose. Maltodextrin + H2O <=> Maltose (R11262, EC 3.2.1.1). Catalysed by alpha-amylase: 136001309, 136001313.
  UDP-glucose => D-Glucose 1-phosphate. UDP-glucose + H2O <=> UMP + D-Glucose 1-phosphate (R00287, EC 3.6.1.9). Catalysed by ectonucleotide pyrophosphatase/phosphodiesterase family member 1/3: ENPP1 (135987599), ENPP3 (135987600).
  Sucrose => D-Glucose + D-Fructose. Sucrose + H2O <=> D-Fructose + D-Glucose (R00801, EC 3.2.1.20). Catalysed by lysosomal alpha-glucosidase: 135994176, GAA; neutral alpha-glucosidase C: GANC.
  D-Fructose => D-Fructose 6-phosphate. ATP + D-Fructose <=> ADP + D-Fructose 6-phosphate (R00760, EC 2.7.1.1). Catalysed by hexokinase: 135990826.
  beta-D-Glucoside => D-Glucose. beta-D-Glucoside + H2O <=> D-Glucose + ROH (R03527, EC 3.2.1.21). Catalysed by beta-glucosidase: 135997639.

Other genes on the map
  PGM2 (135988209): phosphoglucomutase / phosphopentomutase [K15779; EC 5.4.2.2, 5.4.2.7]

Modules complete in this genome
  Glycogen degradation, glycogen => glucose-6P (M00855)
  Glycogen biosynthesis, glucose-1P => glycogen/starch (M00854)
